Acarbose and validamycin biosynthesis - Actinocatenispora thailandica
KEGG pathway atl00525
Organism: Actinocatenispora thailandica (Prokaryotes > Bacteria > Actinomycetota > Actinocatenispora)
Projected from a reference pathway through KEGG orthologs, so not all of it need apply to this organism.
Class: Metabolism > Biosynthesis of other secondary metabolites

Reactions
- Acarbose => Acarbose 7IV-phosphate. ATP + Acarbose <=> ADP + Acarbose 7IV-phosphate (R11184, EC 2.7.1.187). Catalysed by acarbose 7IV-phosphotransferase: rbsK_2 (Athai_20450).
- dTDP-glucose => dTDP-4-oxo-6-deoxy-D-glucose. dTDP-glucose <=> dTDP-4-oxo-6-deoxy-D-glucose + H2O (R06513, EC 4.2.1.46). Catalysed by dTDP-glucose 4,6-dehydratase: Athai_32230.
